Propanoate degradation in Stenotrophomonas terrae

Class: Organic acid metabolism. Proteins placed by automatic annotation (unreviewed entries).

Member: aconitate hydratase (EC 4.2.1.3); 2-methylisocitrate dehydratase (EC 4.2.1.99). Genes: ABB27_09265 (A0A0R0CNX5)
  citrate = D-threo-isocitrate [RHEA:10336]
  (2S,3R)-3-hydroxybutane-1,2,3-tricarboxylate = 2-methyl-cis-aconitate + H2O [RHEA:17941]
Member: methylisocitrate lyase (EC 4.1.3.30). Genes: prpB (ABB27_14250, A0A0R0C960), prpB (ABB27_12720, A0A0R0CL25)
  (2S,3R)-3-hydroxybutane-1,2,3-tricarboxylate = pyruvate + succinate [RHEA:16809]
